# Protein degradation > peptidase families > metallopeptidase activities > FtsH endopeptidase activities > FtsH mitochondrial protease complexes > FtsH3/10 matrix-AAA protease heterodimers > prohibitin component

Organism: Galdieria sulphuraria
Source: MapMan bin assignment (Mercator4 X4, Ensembl Plants 39)

Genes assigned to this bin (1):
- Gasu_06450 (prohibitin)

Identifier: 19.5.5.8.1.2.2
Parent bin: Protein degradation > peptidase families > metallopeptidase activities > FtsH endopeptidase activities > FtsH mitochondrial protease complexes > FtsH3/10 matrix-AAA protease heterodimers
